MapMan bin: Coenzyme metabolism > molybdenum cofactor biosynthesis > molybdopterin biosynthesis > sulphurylase (CNX5)
Species: Zoysia japonica ssp. nagirizaki
Database: MapMan bin assignment (PLAZA 5.0)
Identifier: 7.1.2.1
Parent bin: Coenzyme metabolism > molybdenum cofactor biosynthesis > molybdopterin biosynthesis

Genes assigned to this bin (1):
- Zjn_sc00066.1.g01530.1.sm.mkhc
